MapMan bin: Multi-process regulation > G-protein-dependent signalling > heterotrimeric G-protein complex > component beta
Species: Beta vulgaris
Database: MapMan bin assignment (PLAZA 5.0)
Identifier: 27.9.2.3
Parent bin: Multi-process regulation > G-protein-dependent signalling > heterotrimeric G-protein complex

Genes assigned to this bin (1):
- EL10Ac9g21730
